Vibrio_splendidus_S51_bc46_testmultiplegenomes (TheMEMOLab/SalmonMicrobialGenomeAtlas_SMGA): Alanine and aspartate metabolism
Organism: Vibrio splendidus
12 reactions and 16 genes.

- N-acetyl-L-aspartate(2-) + H2O => Acetate + L-aspartate in the cytosol. N-Acetyl-L-Aspartate Amidohydrolase (EC 3.5.1.14, 3.5.1.15), encoded by Vibrio_splendidus_S51_bc46__testmultiplegenomes.RAST.CDS.1357.
- L-aspartate + ATP + L-citrulline => AMP + N(omega)-(L-Arginino)succinate + H+ + Diphosphate in the cytosol. Argininosuccinate Synthase (EC 6.3.4.5), encoded by Vibrio_splendidus_S51_bc46__testmultiplegenomes.RAST.CDS.2933.
- N(omega)-(L-Arginino)succinate <=> L-arginine + Fumarate in the cytosol. Argininosuccinate Lyase (EC 4.3.2.1), encoded by Vibrio_splendidus_S51_bc46__testmultiplegenomes.RAST.CDS.2932.
- L-aspartate + ATP + L-glutamine + H2O => AMP + L-asparagine + L-glutamate + H+ + Diphosphate in the cytosol. Asparagine Synthase (Glutamine-Hydrolysing) (EC 6.3.5.4), encoded by Vibrio_splendidus_S51_bc46__testmultiplegenomes.RAST.CDS.186 or Vibrio_splendidus_S51_bc46__testmultiplegenomes.RAST.CDS.2336.
- L-asparagine + H2O => L-aspartate + Ammonium in the cytosol. L-Asparagine Amidohydrolase / Cyanoamino Acid Metabolism / Nitrogen Metabolism Ec:3.5.1.1 Ec:3.5.1.38, encoded by Vibrio_splendidus_S51_bc46__testmultiplegenomes.RAST.CDS.2242.
- L-aspartate + H+ => L-alanine + CO2 in the cytosol. L-aspartate 4-carboxy-lyase (L-alanine-forming) irreversible, encoded by Vibrio_splendidus_S51_bc46__testmultiplegenomes.RAST.CDS.3185.
- L-alanine + glyoxylate => Glycine + Pyruvate in the cytosol. Alanine glyoxylate aminotransferase (irreversible) (EC 2.6.1.44), encoded by Vibrio_splendidus_S51_bc46__testmultiplegenomes.RAST.CDS.325.
- L-alanine + H2O + NAD+ <=> H+ + NADH + Ammonium + Pyruvate in the cytosol. Alanine dehydrogenase (EC 1.4.1.1), encoded by Vibrio_splendidus_S51_bc46__testmultiplegenomes.RAST.CDS.1070.
- L-alanine <=> D-alanine in the cytosol. Alanine Racemase (EC 5.1.1.1), encoded by Vibrio_splendidus_S51_bc46__testmultiplegenomes.RAST.CDS.305.
- 2 D-alanine + ATP => ADP + D-Alanyl-D-alanine + H+ + phosphate in the cytosol. D-alanine--D-alanine ligase (EC 6.3.2.4), encoded by Vibrio_splendidus_S51_bc46__testmultiplegenomes.RAST.CDS.3426.
- L-aspartate => Fumarate + Ammonium in the cytosol. L-aspartase (EC 4.3.1.1), encoded by Vibrio_splendidus_S51_bc46__testmultiplegenomes.RAST.CDS.2968.
- 2-Oxoglutarate + L-aspartate <=> L-glutamate + Oxaloacetate in the cytosol. Aspartate Transaminase (EC 2.6.1.1), encoded by Vibrio_splendidus_S51_bc46__testmultiplegenomes.RAST.CDS.4347 or (Vibrio_splendidus_S51_bc46__testmultiplegenomes.RAST.CDS.3392 or Vibrio_splendidus_S51_bc46__testmultiplegenomes.RAST.CDS.4274 or Vibrio_splendidus_S51_bc46__testmultiplegenomes.RAST.CDS.1234).

Genes: Vibrio_splendidus_S51_bc46__testmultiplegenomes.RAST.CDS.325, Vibrio_splendidus_S51_bc46__testmultiplegenomes.RAST.CDS.3426, Vibrio_splendidus_S51_bc46__testmultiplegenomes.RAST.CDS.1070, Vibrio_splendidus_S51_bc46__testmultiplegenomes.RAST.CDS.305, Vibrio_splendidus_S51_bc46__testmultiplegenomes.RAST.CDS.2932, Vibrio_splendidus_S51_bc46__testmultiplegenomes.RAST.CDS.2933, Vibrio_splendidus_S51_bc46__testmultiplegenomes.RAST.CDS.186, Vibrio_splendidus_S51_bc46__testmultiplegenomes.RAST.CDS.2336, Vibrio_splendidus_S51_bc46__testmultiplegenomes.RAST.CDS.3185, Vibrio_splendidus_S51_bc46__testmultiplegenomes.RAST.CDS.2968, Vibrio_splendidus_S51_bc46__testmultiplegenomes.RAST.CDS.4347, Vibrio_splendidus_S51_bc46__testmultiplegenomes.RAST.CDS.3392, Vibrio_splendidus_S51_bc46__testmultiplegenomes.RAST.CDS.4274, Vibrio_splendidus_S51_bc46__testmultiplegenomes.RAST.CDS.1234, Vibrio_splendidus_S51_bc46__testmultiplegenomes.RAST.CDS.1357, Vibrio_splendidus_S51_bc46__testmultiplegenomes.RAST.CDS.2242